One subsystem of Gut microbiome atlas model msp_1821, a genome-scale metabolic model of unclassified Bacteroides (metagenomic species pangenome msp_1821): 18 reactions.
The model file names no subsystems; reactions are grouped by the subsystem or pathway that their identifiers have in BiGG, VMH, KEGG or MetaCyc, so a group may be only a fragment of its pathway.

- UTP + Glucose-1-phosphate <-> PPi + UDP-glucose in the cytosol. UTP:alpha-D-glucose-1-phosphate uridylyltransferase (EC 2.7.7.9), no gene assigned.
- H2O + 2 NAD + UDP-glucose -> 2 NADH + 3 H+ + UDPglucuronate in the cytosol. UDPglucose:NAD+ oxidoreductase (EC 1.1.1.22), no gene assigned.
- NADP + Xylose <-> NADPH + H+ + D-Xylonolactone in the cytosol. D-xylose:NADP+ 1-oxidoreductase (EC 1.1.1.179), no gene assigned.
- Xylose <-> D-Lyxulose in the cytosol. D-Xylose ketol-isomerase (EC 5.3.1.5), no gene assigned.
- ATP + D-Lyxulose -> ADP + D-Xylulose5-phosphate in the cytosol. ATP:D-xylulose 5-phosphotransferase (EC 2.7.1.17), no gene assigned.
- L-ribulose-5-phosphate <-> D-Xylulose5-phosphate in the cytosol. L-ribulose-5-phosphate 4-epimerase (EC 5.1.3.4), no gene assigned.
- ATP + D-Ribulose -> ADP + D-Ribulose5-phosphate in the cytosol. ATP:D-ribulose 5-phosphotransferase (EC 2.7.1.16, 2.7.1.47), no gene assigned.
- D-Altronate -> H2O + 2-keto-3-deoxygluconate in the cytosol. D-Altronate hydro-lyase (EC 4.2.1.7), no gene assigned.
- L-Arabinose <-> L-Ribulose in the cytosol. L-Arabinose ketol-isomerase (EC 5.3.1.4), no gene assigned.
- ATP + L-Ribulose -> ADP + L-ribulose-5-phosphate in the cytosol. ATP:L-ribulose 5-phosphotransferase (EC 2.7.1.16), no gene assigned.
- NAD + D-Altronate <-> NADH + H+ + D-Tagaturonate in the cytosol. D-Altronate:NAD+ 3-oxidoreductase (EC 1.1.1.58), no gene assigned.
- D-Galacturonate <-> D-Tagaturonate in the cytosol. D-Galacturonate ketol-isomerase (EC 5.3.1.12), no gene assigned.
- 5-Dehydro-4-deoxy-D-glucuronate <-> 2,5-Diketo-3-deoxy-D-gluconate in the cytosol. 5-Dehydro-4-deoxy-D-glucuronate ketol-isomerase (EC 5.3.1.17), no gene assigned.
- NADH + H+ + 2,5-Diketo-3-deoxy-D-gluconate -> NAD + 2-keto-3-deoxygluconate in the cytosol. 2-Dehydro-3-deoxy-D-gluconate:NAD+ 5-oxidoreductase (EC 1.1.1.125, 1.1.1.127), no gene assigned.
- D-Mannonate -> H2O + 2-keto-3-deoxygluconate in the cytosol. D-mannonate hydro-lyase (EC 4.2.1.8), no gene assigned.
- H2O + Digalacturonate -> 2 D-Galacturonate in the cytosol. rxn05122 (EC 3.2.1.67), no gene assigned.
- H2O + Glucuronide -> Alcohol + Glucuronate in the cytosol. beta-D-Glucuronoside glucuronosohydrolase (EC 3.2.1.31), no gene assigned.
- Glucuronate <-> D-Fructuronate in the cytosol. D-Glucuronate ketol-isomerase (EC 5.3.1.12), no gene assigned.

Subsystem: Pentose and glucuronate interconversions